A KEGG organism pathway
Organism: Streptomyces explomaris (Prokaryotes > Bacteria > Actinomycetota > Streptomyces)
Derived from the reference map by orthology, which does not show that the pathway is active here.
Only part of this genome's gene assignments is listed here.

## Reactions
* 3-[(3aS,4S,7aS)-7a-Methyl-1,5-dioxo-octahydro-1H-inden-4-yl]propanoyl-CoA <=> 3-[(3aS,4S,5R,7aS)-5-Hydroxy-7a-methyl-1-oxooctahydro-1H-inden-4-yl]propanoyl-CoA (R13475, EC 1.1.-.-). Catalysed by hydroxylacyl dehydrogenase: SLV14_007241.
* 3-[(3aS,4S,5R,7aS)-5-Hydroxy-7a-methyl-1-oxooctahydro-1H-inden-4-yl]-3-oxopropanoyl-CoA => Acetyl-CoA + (3aS,4S,5R,7aS)-5-Hydroxy-7a-methyl-1-oxooctahydro-1H-indene-4-carboxyl-CoA. 3-[(3aS,4S,5R,7aS)-5-Hydroxy-7a-methyl-1-oxooctahydro-1H-inden-4-yl]-3-oxopropanoyl-CoA + CoA <=> (3aS,4S,5R,7aS)-5-Hydroxy-7a-methyl-1-oxooctahydro-1H-indene-4-carboxyl-CoA + Acetyl-CoA (R13479, EC 2.3.1.16). Catalysed by acetyl-CoA acyltransferase: SLV14_005612.
* (3aS,4S,5R,7aS)-5-Hydroxy-7a-methyl-1-oxooctahydro-1H-indene-4-carboxyl-CoA <=> (7aS)-7a-Methyl-1,5-dioxo-2,3,5,6,7,7a-hexahydro-1H-indene-4-carboxyl-CoA (R13480). Catalysed by hydroxylacyl dehydrogenase: SLV14_007241; acyl-CoA dehydrogenase: SLV14_007243.
* (3R)-2-(2-carboxyethyl)-3-methyl-6-oxocyclohex-1-ene-1-carboxyl-CoA => 9-Carboxy-6-methyl-3,7-dioxononanoyl-CoA. (3R)-2-(2-carboxyethyl)-3-methyl-6-oxocyclohex-1-ene-1-carboxyl-CoA + H2O <=> 9-Carboxy-6-methyl-3,7-dioxononanoyl-CoA (R13482, EC 4.1.-.-). Catalysed by COCHEA-CoA hydrolase alpha subunit: SLV14_007245.
* 9-Carboxy-6-methyl-3,7-dioxononanoyl-CoA => Acetyl-CoA + 7-Carboxy-4-methyl-5-oxoheptanoyl-CoA. 9-Carboxy-6-methyl-3,7-dioxononanoyl-CoA + CoA <=> 7-Carboxy-4-methyl-5-oxoheptanoyl-CoA + Acetyl-CoA (R13483, EC 2.3.1.16). Catalysed by acetyl-CoA acyltransferase: SLV14_005612.
* (25R)-3-Oxocholest-4-en-26-oyl-CoA <=> (25S)-3-Oxocholest-4-en-26-oyl-CoA (R13462, EC 5.1.99.4). Catalysed by alpha-methylacyl-CoA racemase: SLV14_001290.
* 3,24-Dioxocholest-4-en-26-oyl-CoA => Propanoyl-CoA + 3-Oxochol-4-en-24-oyl-CoA. 3,24-Dioxocholest-4-en-26-oyl-CoA + CoA <=> 3-Oxochol-4-en-24-oyl-CoA + Propanoyl-CoA (R13467, EC 2.3.1.16). Catalysed by acetyl-CoA acyltransferase: SLV14_005612.
* 3,22-Dioxochol-4-en-24-oyl-CoA => Acetyl-CoA + 3-Oxopregnene-20-carboxyl-CoA. 3,22-Dioxochol-4-en-24-oyl-CoA + CoA <=> 3-Oxopregnene-20-carboxyl-CoA + Acetyl-CoA (R13471, EC 2.3.1.16). Catalysed by acetyl-CoA acyltransferase: SLV14_005612.
* 3-Oxo-4,17-pregnadiene-20-carboxyl-CoA => 17-Hydroxy-3-oxo-4-pregnene-20-carboxyl-CoA. 3-Oxo-4,17-pregnadiene-20-carboxyl-CoA + H2O <=> 17-Hydroxy-3-oxo-4-pregnene-20-carboxyl-CoA (R13473, EC 4.2.1.-). Catalysed by 3-oxo-4,17-pregnadiene-20-carboxyl-CoA hydratase beta subunit: SLV14_003882.

Name of this pathway: Steroid degradation - Streptomyces explomaris
KEGG pathway sexp00984
Class: Metabolism > Xenobiotics biodegradation and metabolism
